Pyruvate metabolism - Kitasatospora sp. MMS16-BH015
KEGG pathway kit00620
Organism: Kitasatospora sp. MMS16-BH015 (Prokaryotes > Bacteria > Actinomycetota > Kitasatospora)
Derived from the reference map by orthology, which does not show that the pathway is active here.
Class: Metabolism > Carbohydrate metabolism

Pyruvate oxidation, pyruvate => acetyl-CoA (module M00307, complete in this genome):
1. Pyruvate + Thiamin diphosphate => 2-(alpha-Hydroxyethyl)thiamine diphosphate. Pyruvate + Thiamin diphosphate <=> 2-(alpha-Hydroxyethyl)thiamine diphosphate + CO2 (R00014, EC 1.2.4.1). Catalysed by pyruvate dehydrogenase E1 component: CFP65_2209.
2. 2-(alpha-Hydroxyethyl)thiamine diphosphate + Enzyme N6-(lipoyl)lysine <=> [Dihydrolipoyllysine-residue acetyltransferase] S-acetyldihydrolipoyllysine + Thiamin diphosphate (R03270, EC 1.2.4.1). Catalysed by pyruvate dehydrogenase E1 component: CFP65_2209.
3. [Dihydrolipoyllysine-residue acetyltransferase] S-acetyldihydrolipoyllysine <=> Acetyl-CoA + Enzyme N6-(dihydrolipoyl)lysine. Acetyl-CoA + Enzyme N6-(dihydrolipoyl)lysine <=> CoA + [Dihydrolipoyllysine-residue acetyltransferase] S-acetyldihydrolipoyllysine (R02569, EC 2.3.1.12). Catalysed by pyruvate dehydrogenase E2 component (dihydrolipoyllysine-residue acetyltransferase): CFP65_1965.
  Alternative to steps 1-3: Pyruvate => Acetyl-CoA. Pyruvate + CoA + NAD+ <=> Acetyl-CoA + CO2 + NADH + H+ (R00209, EC 1.2.1.104). Catalysed by pyruvate dehydrogenase E1 component: CFP65_2209; dihydrolipoyl dehydrogenase: CFP65_1964; pyruvate dehydrogenase E2 component (dihydrolipoyllysine-residue acetyltransferase): CFP65_1965. Alternatively: 2 Reduced ferredoxin + Acetyl-CoA + CO2 + 2 H+ <=> 2 Oxidized ferredoxin + Pyruvate + CoA (R01196, EC 1.2.7.11). Catalysed by 2-oxoglutarate/2-oxoacid ferredoxin oxidoreductase subunit alpha: CFP65_4022, CFP65_4494; 2-oxoglutarate/2-oxoacid ferredoxin oxidoreductase subunit beta: CFP65_4021, CFP65_4495.
4. Enzyme N6-(dihydrolipoyl)lysine <=> Enzyme N6-(lipoyl)lysine. Enzyme N6-(dihydrolipoyl)lysine + NAD+ <=> Enzyme N6-(lipoyl)lysine + NADH + H+ (R07618, EC 1.8.1.4). Catalysed by dihydrolipoyl dehydrogenase: CFP65_1964.

Phosphate acetyltransferase-acetate kinase pathway, acetyl-CoA => acetate (module M00579, complete in this genome):
1. Acetyl-CoA <=> Acetyl phosphate. Acetyl-CoA + Orthophosphate <=> CoA + Acetyl phosphate (R00230, EC 2.3.1.8). Catalysed by phosphate acetyltransferase: CFP65_5024.
2. Acetyl phosphate <=> Acetate. ATP + Acetate <=> ADP + Acetyl phosphate (R00315, EC 2.7.2.1). Catalysed by acetate kinase: CFP65_5023.

CAM (Crassulacean acid metabolism), dark (module M00168, complete in this genome):
1. Phosphoenolpyruvate + CO2 => Oxaloacetate. Orthophosphate + Oxaloacetate <=> H2O + Phosphoenolpyruvate + CO2 (R00345, EC 4.1.1.31). Catalysed by phosphoenolpyruvate carboxylase: CFP65_4631.
2. Oxaloacetate <=> (S)-Malate. (S)-Malate + NAD+ <=> Oxaloacetate + NADH + H+ (R00342, EC 1.1.1.37). Catalysed by malate dehydrogenase: CFP65_2859.

Further reactions:
  Pyruvate <=> Phosphoenolpyruvate. ATP + Pyruvate + Orthophosphate <=> AMP + Phosphoenolpyruvate + Diphosphate (R00206, EC 2.7.9.1). Catalysed by pyruvate, orthophosphate dikinase: CFP65_2289.
  Phosphoenolpyruvate => Pyruvate. ATP + Pyruvate <=> ADP + Phosphoenolpyruvate (R00200, EC 2.7.1.40). Catalysed by pyruvate kinase: CFP65_1734, CFP65_5022.
  Acetyl phosphate => Acetate. Acetyl phosphate + H2O <=> Acetate + Orthophosphate (R00317, EC 3.6.1.7). Catalysed by acylphosphatase: CFP65_5138.
  Acetyl-CoA + Formate <=> Pyruvate. Acetyl-CoA + Formate <=> CoA + Pyruvate (R00212, EC 2.3.1.54). Catalysed by formate C-acetyltransferase: CFP65_2528.
  Acetate <=> Acetyl adenylate. ATP + Acetate <=> Diphosphate + Acetyl adenylate (R00316, EC 6.2.1.1). Catalysed by acetyl-CoA synthetase: CFP65_3445, CFP65_5929, CFP65_4218.
  Acetyl adenylate <=> Acetyl-CoA. Acetyl adenylate + CoA <=> AMP + Acetyl-CoA (R00236, EC 6.2.1.1). Catalysed by acetyl-CoA synthetase: CFP65_3445, CFP65_5929, CFP65_4218.
  Acetyl-CoA => Acetoacetyl-CoA. 2 Acetyl-CoA <=> CoA + Acetoacetyl-CoA (R00238, EC 2.3.1.9). Catalysed by acetyl-CoA C-acetyltransferase: CFP65_1526, CFP65_4998, CFP65_4667.
  Acetyl-CoA => (S)-Malate. (S)-Malate + CoA <=> Acetyl-CoA + H2O + Glyoxylate (R00472, EC 2.3.3.9). Catalysed by malate synthase: CFP65_6300.
  (S)-Malate <=> Pyruvate. (S)-Malate + NAD+ <=> Pyruvate + CO2 + NADH + H+ (R00214, EC 1.1.1.38). Catalysed by malate dehydrogenase (oxaloacetate-decarboxylating): CFP65_2686, CFP65_4921.
  Pyruvate => Acetate. Pyruvate + Ubiquinone + H2O <=> Acetate + Ubiquinol + CO2 (R03145, EC 1.2.5.1). Catalysed by pyruvate dehydrogenase (quinone): CFP65_6887, CFP65_4245, CFP65_7086.
  Acetyl-CoA => Malonyl-CoA. ATP + Acetyl-CoA + HCO3- <=> ADP + Orthophosphate + Malonyl-CoA (R00742, EC 6.4.1.2). Catalysed by acetyl-CoA/propionyl-CoA/long-chain acyl-CoA carboxylase, biotin carboxylase, biotin carboxyl carrier protein: CFP65_2785.
  Acetyl-CoA => alpha-Isopropylmalate. alpha-Isopropylmalate + CoA <=> Acetyl-CoA + 3-Methyl-2-oxobutanoic acid + H2O (R01213, EC 2.3.3.13). Catalysed by 2-isopropylmalate synthase: CFP65_2306, CFP65_5095.
  (R)-Lactate <=> Pyruvate. (R)-Lactate + NAD+ <=> Pyruvate + NADH + H+ (R00704, EC 1.1.1.28). Catalysed by D-lactate dehydrogenase: CFP65_6895.
  Phosphoenolpyruvate => Pyruvate. Nucleoside triphosphate + Pyruvate <=> NDP + Phosphoenolpyruvate (R02320, EC 2.7.1.40). Catalysed by pyruvate kinase: CFP65_1734, CFP65_5022.
  Oxaloacetate <=> Phosphoenolpyruvate. GTP + Oxaloacetate <=> GDP + Phosphoenolpyruvate + CO2 (R00431, EC 4.1.1.32). Catalysed by phosphoenolpyruvate carboxykinase (GTP): CFP65_4711.
  Oxaloacetate <=> Phosphoenolpyruvate. ITP + Oxaloacetate <=> IDP + Phosphoenolpyruvate + CO2 (R00726, EC 4.1.1.32). Catalysed by phosphoenolpyruvate carboxykinase (GTP): CFP65_4711.
  (S)-Malate <=> Fumarate. (S)-Malate <=> Fumarate + H2O (R01082, EC 4.2.1.2). Catalysed by fumarate hydratase, class I: CFP65_4737; fumarate hydratase, class II: CFP65_6124.
  (S)-Lactate => Acetate. (S)-Lactate + Oxygen <=> Acetate + CO2 + H2O (R00319, EC 1.13.12.4). Catalysed by lactate 2-monooxygenase: CFP65_5988.
  Ethanol <=> Acetaldehyde. Ethanol + NADP+ <=> Acetaldehyde + NADPH + H+ (R00746, EC 1.1.1.2). Catalysed by alcohol dehydrogenase (NADP+): CFP65_7104.
  Acetaldehyde <=> Acetyl-CoA. Acetaldehyde + CoA + NAD+ <=> Acetyl-CoA + NADH + H+ (R00228, EC 1.2.1.10). Catalysed by acetaldehyde dehydrogenase / alcohol dehydrogenase: CFP65_2527.
  Acetaldehyde <=> Acetate. Acetaldehyde + NAD+ + H2O <=> Acetate + NADH + H+ (R00710, EC 1.2.1.3). Catalysed by aldehyde dehydrogenase (NAD+): CFP65_1749, CFP65_2804, CFP65_7432, CFP65_2126.
  Acetaldehyde <=> Acetate. Acetaldehyde + NADP+ + H2O <=> Acetate + NADPH + H+ (R00711, EC 1.2.1.-). Catalysed by aldehyde dehydrogenase: CFP65_6620.
  Ethanol <=> Acetaldehyde. Ethanol + NAD+ <=> Acetaldehyde + NADH + H+ (R00754, EC 1.1.1.1). Catalysed by S-(hydroxymethyl)glutathione dehydrogenase / alcohol dehydrogenase: CFP65_2115; acetaldehyde dehydrogenase / alcohol dehydrogenase: CFP65_2527.
  (R)-S-Lactoylglutathione => (R)-Lactate. (R)-S-Lactoylglutathione + H2O <=> Glutathione + (R)-Lactate (R01736, EC 3.1.2.6). Catalysed by hydroxyacylglutathione hydrolase: CFP65_1065, CFP65_0531, CFP65_0569.

Compounds on the reference map, across all species:
Pyruvate; Acetyl-CoA; Acetate; Oxaloacetate; Succinate; Formate; Thiamin diphosphate; Phosphoenolpyruvate; Malonyl-CoA; Acetaldehyde; Fumarate; (S)-Malate; (S)-Lactate; Acetyl phosphate; (R)-Lactate; Acetoacetyl-CoA; (S)-Lactaldehyde; Ethanol; Methylglyoxal; (R)-Lactaldehyde; (R)-2-Hydroxybutane-1,2,4-tricarboxylate; (R)-2-Ethylmalate; alpha-Isopropylmalate; Acetylenedicarboxylate; (R)-S-Lactoylglutathione; 2-Hydroxyethylenedicarboxylate; 2-(alpha-Hydroxyethyl)thiamine diphosphate; Acetyl adenylate; 2-Propylmalate; Enzyme N6-(lipoyl)lysine; Enzyme N6-(dihydrolipoyl)lysine; [Dihydrolipoyllysine-residue acetyltransferase] S-acetyldihydrolipoyllysine

Modules complete in this genome:
  Phosphate acetyltransferase-acetate kinase pathway, acetyl-CoA => acetate (M00579)
  CAM (Crassulacean acid metabolism), dark (M00168)
  Pyruvate oxidation, pyruvate => acetyl-CoA (M00307)

Related pathways:
  Glycolysis / Gluconeogenesis; Citrate cycle (TCA cycle); Fatty acid biosynthesis; Alanine, aspartate and glutamate metabolism; Glycine, serine and threonine metabolism; Valine, leucine and isoleucine biosynthesis; Lysine biosynthesis; Glyoxylate and dicarboxylate metabolism; Propanoate metabolism; Butanoate metabolism; Nicotinate and nicotinamide metabolism; Biosynthesis of type II polyketide backbone; Biosynthesis of enediyne antibiotics
